Riboflavin metabolism in unclassified Gemmiger (metagenomic species pangenome msp_0953)
Subsystem of Gut microbiome atlas model msp_0953, a genome-scale metabolic model of unclassified Gemmiger (metagenomic species pangenome msp_0953). It holds 4 reactions.
The model file names no subsystems; reactions are grouped by the subsystem or pathway that their identifiers have in BiGG, VMH, KEGG or MetaCyc, so a group may be only a fragment of its pathway.

- H2O + 5-Amino-6--5-phosphoribitylaminouracil => Phosphate + H+ + 4--1-D-Ribitylamino-5-aminouracil in the cytosol. pyrimidine phosphatase (EC 3.1.3.-), no gene assigned.
- ATP + FMN => PPi + FAD in the cytosol. ATP:FMN adenylyltransferase (EC 2.7.7.2), no gene assigned.
- H2O + FMN => Phosphate + H+ + Riboflavin in the cytosol. Riboflavin-5-phosphate phosphohydrolase (acid optimum) (EC 3.1.3.2), no gene assigned.
- ATP + Riboflavin => ADP + FMN in the cytosol. ATP:riboflavin 5'-phosphotransferase (EC 2.7.1.26), no gene assigned.